Organism: Aquilegia oxysepala
Source: MapMan bin assignment (PLAZA 5.0)

Cryptochrome-mediated photoperception (17):
Aqoxy1G03907, Aqoxy2G03989, Aqoxy3G00268, Aqoxy3G00573, Aqoxy3G01832, Aqoxy3G03191, Aqoxy3G03778, Aqoxy3G04243, Aqoxy4G02781, Aqoxy5G00243, Aqoxy5G01601, Aqoxy5G01902, Aqoxy5G03185, Aqoxy6G00777, Aqoxy6G01132, Aqoxy6G02441, Aqoxy7G02771

Phototropin-mediated photoperception (8):
Aqoxy2G00670, Aqoxy2G01922, Aqoxy2G03597, Aqoxy3G00669, Aqoxy3G03363, Aqoxy4G03299, Aqoxy5G00936, Aqoxy6G03060

Zeitlupe-mediated photoperception (2):
Aqoxy6G00415, Aqoxy7G02960

PLP-mediated photoperception (1):
Aqoxy3G00779

MapMan bin: External stimuli response > light > UV-A/blue light
Identifier: 26.1.2
Parent bin: External stimuli response > light
Child terms with annotated genes: External stimuli response > light > UV-A/blue light > cryptochrome-mediated photoperception (17); External stimuli response > light > UV-A/blue light > phototropin-mediated photoperception (8); External stimuli response > light > UV-A/blue light > zeitlupe-mediated photoperception (2); External stimuli response > light > UV-A/blue light > PLP-mediated photoperception (1)
